One subsystem of EMBL GEMs Thaumasiovibrio subtropicus C4V358, a genome-scale metabolic model of Thaumasiovibrio subtropicus C4V358: 58 reactions and 33 genes.
The model file names no subsystems; reactions are grouped by the subsystem or pathway that their identifiers have in BiGG, VMH, KEGG or MetaCyc, so a group may be only a fragment of its pathway.

- Butanoyl-CoA + FAD ⇌ Crotonoyl-CoA + FADH2 in the cytosol. Acyl-CoA dehydrogenase (butanoyl-CoA) (EC 1.3.99.3), encoded by WP_087018649.1 or WP_087019471.1 or WP_087022790.1.
- (S)-3-Hydroxybutanoyl-CoA ⇌ Crotonoyl-CoA + H2O in the cytosol. 3-hydroxyacyl-CoA dehydratase (3-hydroxybutanoyl-CoA) (EC 4.2.1.55), encoded by WP_087021406.1 or WP_087023697.1.
- FAD + Hexanoyl-CoA (n-C6:0CoA) ⇌ FADH2 + Trans-Hex-2-enoyl-CoA in the cytosol. Acyl-CoA dehydrogenase (hexanoyl-CoA) (EC 1.3.99.3), encoded by WP_087018649.1 or WP_087019471.1 or WP_087022790.1.
- (S)-3-Hydroxyhexanoyl-CoA ⇌ H2O + Trans-Hex-2-enoyl-CoA in the cytosol. 3-hydroxyacyl-CoA dehydratase (3-hydroxyhexanoyl-CoA) (EC 4.2.1.74), encoded by WP_087018687.1 or WP_087021406.1 or WP_087023697.1.
- FAD + Octanoyl-CoA (n-C8:0CoA) ⇌ FADH2 + Trans-Oct-2-enoyl-CoA in the cytosol. Acyl-CoA dehydrogenase (octanoyl-CoA) (EC 1.3.99.3), encoded by WP_087019471.1 or WP_087022790.1.
- (S)-3-Hydroxyoctanoyl-CoA ⇌ H2O + Trans-Oct-2-enoyl-CoA in the cytosol. 3-hydroxyacyl-CoA dehydratase (3-hydroxyoctanoyl-CoA) (EC 4.2.1.74), encoded by WP_087018687.1 or WP_087021406.1 or WP_087023697.1.
- Dodecanoyl-CoA (n-C12:0CoA) + FAD → Trans-Dodec-2-enoyl-CoA + FADH2 in the cytosol. Acyl-CoA dehydrogenase (dodecanoyl-CoA) (EC 1.3.99.3), encoded by WP_087019471.1 or WP_087022790.1.
- (S)-3-Hydroxydodecanoyl-CoA ⇌ Trans-Dodec-2-enoyl-CoA + H2O in the cytosol. 3-hydroxyacyl-CoA dehydratase (3-hydroxydodecanoyl-CoA) (EC 4.2.1.74), encoded by WP_087021406.1 or WP_087023697.1.
- FAD + Tetradecanoyl-CoA (n-C14:0CoA) ⇌ FADH2 + Trans-Tetradec-2-enoyl-CoA in the cytosol. Acyl-CoA dehydrogenase (tetradecanoyl-CoA) (EC 1.3.99.3), encoded by WP_087019471.1 or WP_087022790.1.
- Tetradecenoyl-CoA (n-C14:1CoA) ⇌ Trans-Tetradec-2-enoyl-CoA in the cytosol. 3-cis-2-trans-enoyl-CoA isomerase (EC 5.3.3.8), encoded by WP_087022287.1 or WP_087023697.1.
- (S)-3-Hydroxytetradecanoyl-CoA ⇌ H2O + Trans-Tetradec-2-enoyl-CoA in the cytosol. 3-hydroxyacyl-CoA dehydratase (3-hydroxytetradecanoyl-CoA) (EC 4.2.1.74), encoded by WP_087018687.1 or WP_087021406.1 or WP_087023697.1.
- FAD + Stearoyl-CoA (n-C18:0CoA) ⇌ FADH2 + Trans-Octadec-2-enoyl-CoA in the cytosol. Acyl-CoA dehydrogenase (octadecanoyl-CoA), encoded by WP_087019471.1.
- Octadecenoyl-CoA (n-C18:1CoA) ⇌ Trans-Octadec-2-enoyl-CoA in the cytosol. 3-cis-2-trans-enoyl-CoA isomerase (EC 5.3.3.8), encoded by WP_087022287.1 or WP_087023697.1.
- (S)-3-Hydroxyoctadecanoyl-CoA ⇌ H2O + Trans-Octadec-2-enoyl-CoA in the cytosol. 3-hydroxyacyl-CoA dehydratase (3-hydroxyoctadecanoyl-CoA) (EC 4.2.1.134), encoded by WP_087019012.1 or WP_087021406.1 or WP_087023697.1.
- Hexadecenoyl-CoA (n-C16:1CoA) ⇌ Trans-Hexadec-2-enoyl-CoA in the cytosol. 3-cis-2-trans-enoyl-CoA isomerase (EC 5.3.3.8), encoded by WP_087022287.1 or WP_087023697.1.
- FAD + Palmitoyl-CoA (n-C16:0CoA) ⇌ FADH2 + Trans-Hexadec-2-enoyl-CoA in the cytosol. Acyl-CoA dehydrogenase (hexadecanoyl-CoA) (EC 1.3.99.3), encoded by WP_087019471.1 or WP_087022790.1.
- (S)-3-Hydroxyhexadecanoyl-CoA ⇌ H2O + Trans-Hexadec-2-enoyl-CoA in the cytosol. 3-hydroxyacyl-CoA dehydratase (3-hydroxyhexadecanoyl-CoA) (EC 4.2.1.74), encoded by WP_087018687.1 or WP_087021406.1 or WP_087023697.1.
- Glycerol 3-phosphate + 0.14 Cis-hexadec-9-enoyl-[acyl-carrier protein] (n-C16:1) + 0.04 Myristoyl-ACP (n-C14:0ACP) + Cis-octadec-11-enoyl-[acyl-carrier protein] (n-C18:1) + 0.72 Palmitoyl-ACP (n-C16:0ACP) + 0.1 Cis-tetradec-7-enoyl-[acyl-carrier protein] (n-C14:1) → 2 Acyl carrier protein + 0.02 Phosphatidate (E.coli) in the cytosol. Phosphatidic acid synthase (Ecoli), encoded by WP_087018864.1 and WP_087023299.1.
- Acyl carrier protein + Acetyl-CoA ⇌ Acetyl-ACP + CoA in the cytosol. Acetyl-CoA ACP transacylase (EC 2.3.1.86), encoded by WP_087016010.1 or WP_087017646.1 or WP_087018155.1 or WP_087019018.1 or WP_087022946.1 or (WP_002541727.1 and WP_087018155.1).
- Acetyl-ACP + H+ + Malonyl-[acyl-carrier protein] → Acyl carrier protein + Acetoacetyl-ACP + CO2 in the cytosol. Beta-ketoacyl-ACP synthase (EC 2.3.1.86), encoded by WP_087016010.1 or WP_087017646.1 or WP_087018161.1 or WP_087019018.1 or WP_087022946.1.
- Acyl carrier protein + Malonyl-CoA ⇌ CoA + Malonyl-[acyl-carrier protein] in the cytosol. Malonyl-CoA-ACP transacylase (EC 2.3.1.86), encoded by WP_087018157.1 or (WP_002541727.1 and WP_087018157.1).
- Acetoacetyl-ACP + 14 H+ + 4 Malonyl-[acyl-carrier protein] + 10 NADPH → 4 Acyl carrier protein + 4 CO2 + Dodecanoyl-ACP (n-C12:0ACP) + 5 H2O + 10 NADP+ in the cytosol. Fatty acid biosynthesis (n-C12:0), no gene assigned.
- Dodecanoyl-ACP (n-C12:0ACP) + 2 H+ + Malonyl-[acyl-carrier protein] + NADPH → (R)-3-Hydroxytetradecanoyl-[acyl-carrier protein] + Acyl carrier protein + CO2 + NADP+ in the cytosol. 3-hydroxy-myristoyl-ACP synthesis, encoded by (WP_087017646.1 and WP_087018159.1) or (WP_087018159.1 and WP_087018161.1).
- Acetyl-CoA + H+ + Malonyl-[acyl-carrier protein] → Acetoacetyl-ACP + CO2 + CoA in the cytosol. Beta-ketoacyl-ACP synthase (2) (EC 2.3.1.180), encoded by WP_087016010.1 or WP_087018155.1 or WP_087019018.1 or WP_087022946.1.
- H+ + Malonyl-[acyl-carrier protein] → Acetyl-ACP + CO2 in the cytosol. Malonyl-ACP decarboxylase (EC 4.1.1.87), encoded by WP_087016010.1 or WP_087017646.1 or WP_087019018.1 or WP_087022946.1.
- CTP + H+ + 0.02 Phosphatidate (E.coli) ⇌ Diphosphate + 0.02 CDPdiacylglycerol (E coli) in the cytosol. CDP-Diacylglycerol synthetase (Ecoli), encoded by WP_087022907.1.
- Glycerol 3-phosphate + 0.02 CDPdiacylglycerol (E coli) ⇌ CMP + H+ + 0.02 Phosphatidylglycerophosphate (Ecoli) in the cytosol. Phosphatidylglycerol synthase (Ecoli), encoded by WP_087020165.1.
- H2O + 0.02 Phosphatidylglycerophosphate (Ecoli) → Phosphate + 0.02 Phosphatidylglycerol (Ecoli) in the cytosol. Phosphatidylglycerol phosphate phosphatase (Ecoli) (EC 3.1.3.27), encoded by WP_087024338.1.
- L-Serine + 0.02 CDPdiacylglycerol (E coli) ⇌ CMP + H+ + 0.02 Phosphatidylserine (Ecoli) in the cytosol. Phosphatidylserine syntase (Ecoli), encoded by WP_087017480.1.
- H+ + 0.02 Phosphatidylserine (Ecoli) → CO2 + 0.02 Phosphatidylethanolamine (ecoli) in the cytosol. Phosphatidylserine decarboxylase (Ecoli) (EC 4.1.1.65), encoded by WP_087024547.1.
- 2 Acetyl-CoA ⇌ Acetoacetyl-CoA + CoA in the cytosol. Acetyl-CoA C-acetyltransferase (EC 2.3.1.9), encoded by WP_087019542.1 or WP_087021409.1 or WP_087023695.1 or WP_087024966.1.
- Acetoacetyl-CoA + H+ + NADH ⇌ (S)-3-Hydroxybutanoyl-CoA + NAD+ in the cytosol. 3-hydroxyacyl-CoA dehydrogenase (acetoacetyl-CoA) (EC 1.1.1.35), encoded by WP_087021406.1 or WP_087023697.1.
- (S)-3-Hydroxybutanoyl-CoA + NAD+ → Acetoacetyl-CoA + H+ + NADH in the cytosol. 3-hydroxyacyl-CoA dehydrogenase (acetoacetyl-CoA) (EC 1.1.1.35), encoded by WP_087021406.1 or WP_087022287.1 or WP_087023697.1.
- Acetoacetyl-CoA + CoA → 2 Acetyl-CoA in the cytosol. 3-ketoacyl-CoA thiolase (EC 2.3.1.9), encoded by WP_087018653.1 or WP_087021409.1 or WP_087023695.1.
- Acetyl-CoA + Butanoyl-CoA ⇌ 3-Oxohexanoyl-CoA + CoA in the cytosol. Acetyl-CoA C-acyltransferase (butanoyl-CoA) (r) (EC 2.3.1.9), encoded by WP_087021409.1 or WP_087023695.1 or WP_087024966.1.
- 3-Oxohexanoyl-CoA + H+ + NADH ⇌ (S)-3-Hydroxyhexanoyl-CoA + NAD+ in the cytosol. 3-hydroxyacyl-CoA dehydrogenase (3-oxohexanoyl-CoA) (EC 1.1.1.35), encoded by WP_087021406.1 or WP_087023697.1.
- (S)-3-Hydroxyhexanoyl-CoA + NAD+ → 3-Oxohexanoyl-CoA + H+ + NADH in the cytosol. 3-hydroxyacyl-CoA dehydrogenase (3-oxohexanoyl-CoA) (EC 1.1.1.35), encoded by WP_087021406.1 or WP_087022287.1 or WP_087023697.1.
- Acetyl-CoA + Hexanoyl-CoA (n-C6:0CoA) ⇌ 3-Oxooctanoyl-CoA + CoA in the cytosol. Acetyl-CoA C-acyltransferase (hexanoyl-CoA) (r) (EC 2.3.1.9), encoded by WP_087021409.1 or WP_087023695.1.
- 3-Oxooctanoyl-CoA + H+ + NADH ⇌ (S)-3-Hydroxyoctanoyl-CoA + NAD+ in the cytosol. 3-hydroxyacyl-CoA dehydrogenase (3-oxooctanoyl-CoA) (EC 1.1.1.35), encoded by WP_087021406.1 or WP_087023697.1.
- (S)-3-Hydroxyoctanoyl-CoA + NAD+ → 3-Oxooctanoyl-CoA + H+ + NADH in the cytosol. 3-hydroxyacyl-CoA dehydrogenase (3-oxooctanoyl-CoA) (EC 1.1.1.35), encoded by WP_087021406.1 or WP_087022287.1 or WP_087023697.1.
- Acetyl-CoA + Octanoyl-CoA (n-C8:0CoA) ⇌ 3-Oxodecanoyl-CoA + CoA in the cytosol. Acetyl-CoA C-acyltransferase (octanoyl-CoA) (r) (EC 2.3.1.9), encoded by WP_087021409.1 or WP_087023695.1.
- 3-Oxodecanoyl-CoA + H+ + NADH ⇌ (S)-3-Hydroxydecanoyl-CoA + NAD+ in the cytosol. 3-hydroxyacyl-CoA dehydrogenase (3-oxodecanoyl-CoA) (EC 1.1.1.35), encoded by WP_087021406.1 or WP_087023697.1.
- (S)-3-Hydroxydecanoyl-CoA ⇌ Trans-Dec-2-enoyl-CoA + H2O in the cytosol. 3-hydroxyacyl-CoA dehydratase (3-hydroxydecanoyl-CoA) (EC 4.2.1.74), encoded by WP_087018687.1 or WP_087021406.1 or WP_087023697.1.
- Decanoyl-CoA (n-C10:0CoA) + FAD ⇌ Trans-Dec-2-enoyl-CoA + FADH2 in the cytosol. Acyl-CoA dehydrogenase (decanoyl-CoA) (EC 1.3.99.3), encoded by WP_087019471.1 or WP_087022790.1.
- (S)-3-Hydroxydecanoyl-CoA + NAD+ → 3-Oxodecanoyl-CoA + H+ + NADH in the cytosol. 3-hydroxyacyl-CoA dehydrogenase (3-oxodecanoyl-CoA) (EC 1.1.1.35), encoded by WP_087021406.1 or WP_087022287.1 or WP_087023697.1.
- Acetyl-CoA + Dodecanoyl-CoA (n-C12:0CoA) ⇌ 3-Oxotetradecanoyl-CoA + CoA in the cytosol. Acetyl-CoA C-acyltransferase (dodecanoyl-CoA) (r) (EC 2.3.1.9), encoded by WP_087021409.1 or WP_087023695.1.
- 3-Oxotetradecanoyl-CoA + H+ + NADH ⇌ (S)-3-Hydroxytetradecanoyl-CoA + NAD+ in the cytosol. 3-hydroxyacyl-CoA dehydrogenase (3-oxotetradecanoyl-CoA) (EC 1.1.1.35), encoded by WP_087021406.1 or WP_087023697.1.
- (S)-3-Hydroxytetradecanoyl-CoA + NAD+ → 3-Oxotetradecanoyl-CoA + H+ + NADH in the cytosol. 3-hydroxyacyl-CoA dehydrogenase (3-oxotetradecanoyl-CoA) (EC 1.1.1.35), encoded by WP_087021406.1 or WP_087022287.1 or WP_087023697.1.
- Acetyl-CoA + Tetradecanoyl-CoA (n-C14:0CoA) ⇌ 3-Oxohexadecanoyl-CoA + CoA in the cytosol. Acetyl-CoA C-acyltransferase (tetradecanoyl-CoA) (r) (EC 2.3.1.9), encoded by WP_087021409.1 or WP_087023695.1.
- 3-Oxohexadecanoyl-CoA + H+ + NADH ⇌ (S)-3-Hydroxyhexadecanoyl-CoA + NAD+ in the cytosol. 3-hydroxyacyl-CoA dehydrogenase (3-oxohexadecanoyl-CoA) (EC 1.1.1.35), encoded by WP_087021406.1 or WP_087023697.1.
- (S)-3-Hydroxyhexadecanoyl-CoA + NAD+ → 3-Oxohexadecanoyl-CoA + H+ + NADH in the cytosol. 3-hydroxyacyl-CoA dehydrogenase (3-oxohexadecanoyl-CoA) (EC 1.1.1.35), encoded by WP_087021406.1 or WP_087022287.1 or WP_087023697.1.
- 3-Oxooctadecanoyl-CoA + CoA ⇌ Acetyl-CoA + Palmitoyl-CoA (n-C16:0CoA) in the cytosol. Acetyl-CoA acyltransferase (hexadecanoyl-CoA), (r), encoded by WP_087021409.1 or WP_087023695.1.
- Acetyl-CoA + ATP + Bicarbonate → ADP + H+ + Malonyl-CoA + Phosphate in the cytosol. Acetyl-CoA carboxylase (EC 6.4.1.2), encoded by WP_087019943.1 and WP_087022929.1 and WP_087026783.1 and WP_087026787.1.
- 3-Oxododecanoyl-CoA + CoA → Acetyl-CoA + Decanoyl-CoA (n-C10:0CoA) in the cytosol. Acetyl-CoA C-acyltransferase (decanoyl-CoA) (r) (EC 2.3.1.9), encoded by WP_087021409.1 or WP_087023695.1.
- 3-Oxododecanoyl-CoA + H+ + NADH ⇌ (S)-3-Hydroxydodecanoyl-CoA + NAD+ in the cytosol. 3-hydroxyacyl-CoA dehydrogenase (3-oxododecanoyl-CoA) (EC 1.1.1.35), encoded by WP_087021406.1 or WP_087023697.1.
- (S)-3-Hydroxydodecanoyl-CoA + NAD+ → 3-Oxododecanoyl-CoA + H+ + NADH in the cytosol. 3-hydroxyacyl-CoA dehydrogenase (3-oxododecanoyl-CoA) (EC 1.1.1.35), encoded by WP_087021406.1 or WP_087022287.1 or WP_087023697.1.
- 3-Oxooctadecanoyl-CoA + H+ + NADH ⇌ (S)-3-Hydroxyoctadecanoyl-CoA + NAD+ in the cytosol. 3-hydroxyacyl-CoA dehydrogenase (3-oxooctadecanoyl-CoA), peroxisomal (EC 1.1.1.35), encoded by WP_087021406.1 or WP_087023697.1.
- (S)-3-Hydroxyoctadecanoyl-CoA + NAD+ → 3-Oxooctadecanoyl-CoA + H+ + NADH in the cytosol. 3-hydroxyacyl-CoA dehydrogenase (3-oxooctadecanoyl-CoA) (EC 1.1.1.35), encoded by WP_087021406.1 or WP_087022287.1 or WP_087023697.1.

Genes: WP_087019542.1, WP_087021409.1, WP_087023695.1, WP_087024966.1, WP_087019943.1, WP_087022929.1, WP_087026783.1, WP_087026787.1, WP_087018649.1, WP_087019471.1, WP_087022790.1, WP_087016010.1, WP_087017646.1, WP_087018155.1, WP_087019018.1, WP_087022946.1, WP_002541727.1, WP_087022287.1, WP_087023697.1, WP_087022907.1, WP_087021406.1, WP_087018687.1, WP_087019012.1, WP_087018161.1, WP_087018159.1, WP_087018653.1, WP_087018157.1, WP_087018864.1, WP_087023299.1, WP_087024338.1, WP_087020165.1, WP_087024547.1, WP_087017480.1

Subsystem: Membrane Lipid Metabolism